# CYP2C18
Organism: Homo sapiens
Evidence: text mining, prediction, high-throughput screens or automatic expansion of pathway diagrams; not curated as such by hand
Identifier: P33260
Protein name: Cytochrome P450 2C18

Text-mined or predicted regulation:
1. PRKCB (Protein kinase C beta type) acts on CYP2C18 [NetworKIN; PMID 17570479]
2. NR1I2 (Nuclear receptor subfamily 1 group I member 2) induces transcription of CYP2C18 [GEREDB; PMID 20371638]
3. NR1I3 (Nuclear receptor subfamily 1 group I member 3) induces transcription of CYP2C18 [GEREDB; PMID 20371638]
4. Transcription factors without a cited paper, each regulates transcription of CYP2C18: BRF2 [ReMap, DoRothEA confidence D]; CEBPA, HNF4A [ARACNe-GTEx, PAZAR, DoRothEA confidence D]; CTCF, EGR1, GATA3 [PAZAR, DoRothEA confidence D]; FOXA1 [ARACNe-GTEx, JASPAR, PAZAR, DoRothEA confidence B]
5. Phosphorylation at Ser99 by PRKCB [KEA; PMID 17570479]